CDP-diacylglycerol biosynthesis in Thermomonas carbonis

Class: Phospholipid metabolism. Proteins placed by automatic annotation (unreviewed entries).

Sub-pathway: CDP-diacylglycerol from sn-glycerol 3-phosphate
Step 1 of 3: glycerol-3-phosphate 1-O-acyltransferase (EC 2.3.1.15). Genes: plsB (H9L16_04770, A0A7G9SUL7)
  sn-glycerol 3-phosphate + an acyl-CoA = a 1-acyl-sn-glycero-3-phosphate + CoA [RHEA:15325]
Step 3 of 3: phosphatidate cytidylyltransferase (EC 2.7.7.41). Genes: H9L16_00215 (A0A7G9SQJ6)
  a 1,2-diacyl-sn-glycero-3-phosphate + CTP + H(+) = a CDP-1,2-diacyl-sn-glycerol + diphosphate [RHEA:16229]
